EMBL GEMs Actinoplanes regularis DSM 43151: Transport, Outer Membrane
Organism: Actinoplanes regularis DSM 43151
16 reactions and 2 genes.
The model file names no subsystems; reactions are grouped by the subsystem or pathway that their identifiers have in BiGG, VMH, KEGG or MetaCyc, so a group may be only a fragment of its pathway.

1. 3-methylbutanoic acid transport via diffusion (extracellular to periplasm)
   3-Methylbutanoic acid [extracellular space] <=> 3-Methylbutanoic acid [periplasm]
   Genes: WP_089291927.1

2. 4-hydroxybenzaldehyde transport via diffusion (extracellular to periplasm)
   4-Hydroxybenzaldehyde [extracellular space] <=> 4-Hydroxybenzaldehyde [periplasm]
   Genes: WP_089291927.1

3. Arsenate transporter (extracellular to periplasm)
   Arsenate [extracellular space] <=> Arsenate [periplasm]
   Genes: WP_089291927.1

4. Butanol transport via diffusion (extracellular to periplasm)
   Butanol [extracellular space] <=> Butanol [periplasm]
   Genes: WP_089291927.1

5. Benzoate transport via diffusion (extracellular to periplasm)
   Benzoate [extracellular space] <=> Benzoate [periplasm]
   Genes: WP_089291927.1

6. Catechol transport via diffusion  extracellular to periplasm
   Catechol [extracellular space] <=> Catechol [periplasm]

7. Deoxyadenosine transport via diffusion (extracellular to periplasm)
   Deoxyadenosine [extracellular space] <=> Deoxyadenosine [periplasm]

8. Deoxycytidine transport via diffusion (extracellular to periplasm)
   Deoxycytidine [extracellular space] <=> Deoxycytidine [periplasm]

9. Guanine transport via diffusion (extracellular to periplasm)
   Guanine [extracellular space] <=> Guanine [periplasm]
   Genes: WP_089291927.1

10. 4-hydroxyphenylacetate transport via diffusion (extracellular to periplasm)
   4-Hydroxyphenylacetate [extracellular space] <=> 4-Hydroxyphenylacetate [periplasm]
   Genes: WP_089293817.1

11. Isobutyrate transport via diffusion (extracellular to periplasm)
   Isobutyrate [extracellular space] <=> Isobutyrate [periplasm]
   Genes: WP_089291927.1

12. Inosine transport via diffusion (extracellular to periplasm)
   Inosine [extracellular space] <=> Inosine [periplasm]

13. Xylt1
   M-Xylene [extracellular space] <=> M-Xylene [periplasm]

14. Protoheme transport irreversible out via diffusion (periplasm to extracellular)
   Protoheme [periplasm] => Protoheme [extracellular space]

15. Toluene  outer membrane porin transport
   Toluene [extracellular space] <=> Toluene [periplasm]
   Genes: WP_089291927.1

16. Vanillin transport via diffusion  extracellular to periplasm
   Vanillin [extracellular space] <=> Vanillin [periplasm]

Genes: WP_089291927.1, WP_089293817.1